Retinol metabolism - Malurus melanocephalus (red-backed fairy wren)
KEGG pathway mmea00830
Organism: Malurus melanocephalus (red-backed fairy wren) (Eukaryotes > Animals > Birds > Passeriformes)
Genes are placed on KEGG's reference pathway by orthology. The organism may not use every step.
Class: Metabolism > Metabolism of cofactors and vitamins

Reactions
beta-Carotene => Retinal. beta-Carotene + Oxygen <=> 2 Retinal (R00032, EC 1.13.11.63). Catalysed by beta-carotene 15,15'-dioxygenase: BCO1 (130577282).
Retinal => Retinoate. Retinal + NAD+ + H2O <=> Retinoate + NADH + H+ (R02123, EC 1.2.1.36). Catalysed by retinal dehydrogenase: ALDH1A1 (130577341), ALDH1A2 (130583433), ALDH1A3 (130578891).
Retinoate => all-trans-Retinoyl-beta-glucuronide. Retinoate + UDP-glucuronate <=> all-trans-Retinoyl-beta-glucuronide + UDP (R02902, EC 2.4.1.17). Catalysed by glucuronosyltransferase: 130580884, 130580887, 130580889, 130576250.
Retinoate => all-trans-18-Hydroxyretinoic acid. Retinoate + [Reduced NADPH---hemoprotein reductase] + Oxygen <=> all-trans-18-Hydroxyretinoic acid + [Oxidized NADPH---hemoprotein reductase] + H2O (R08390, EC 1.14.14.1, 1.14.14.-). Catalysed by cytochrome P450 family 2 subfamily C: 130581013; cytochrome P450 family 3 subfamily A: 130575723, 130575724; cytochrome P450 family 26 subfamily A: 130582489; cytochrome P450 family 26 subfamily B: 130586032; cytochrome P450 family 26 subfamily C: 130581204.
Retinoate => all-trans-5,6-Epoxyretinoic acid. Retinoate + NADPH + H+ + Oxygen <=> all-trans-5,6-Epoxyretinoic acid + NADP+ + H2O (R08391, EC 1.14.14.1). Catalysed by cytochrome P450 family 3 subfamily A: 130575723, 130575724.
Retinoate => all-trans-4-Hydroxyretinoic acid. Retinoate + [Reduced NADPH---hemoprotein reductase] + Oxygen <=> all-trans-4-Hydroxyretinoic acid + [Oxidized NADPH---hemoprotein reductase] + H2O (R08392, EC 1.14.14.1, 1.14.14.-). Catalysed by cytochrome P450 family 2 subfamily C: 130581013; cytochrome P450 family 2 subfamily W1: 130583110; cytochrome P450 family 3 subfamily A: 130575723, 130575724; cytochrome P450 family 26 subfamily A: 130582489; cytochrome P450 family 26 subfamily B: 130586032; cytochrome P450 family 26 subfamily C: 130581204.
Retinal => Retinoate. Retinal + Oxygen + H2O <=> Retinoate + Hydrogen peroxide (R02125, EC 1.2.3.1). Catalysed by aldehyde oxidase: AOX1 (130579149).
11-cis-Retinal <=> 11-cis-Retinol. 11-cis-Retinol + NAD+ <=> 11-cis-Retinal + NADH + H+ (R03048, EC 1.1.1.-). Catalysed by retinol dehydrogenase 10: RDH10 (130572319).
11-cis-Retinol => 11-cis-Retinyl palmitate. Palmitoylphosphatidylcholine + 11-cis-Retinol <=> 11-cis-Retinyl palmitate + 2-Acyl-sn-glycero-3-phosphocholine (R08389, EC 2.3.1.135). Catalysed by phosphatidylcholine-retinol O-acyltransferase: LRAT (130579290).
11-cis-Retinal <=> 11-cis-Retinol. 11-cis-Retinol + NADP+ <=> 11-cis-Retinal + NADPH + H+ (R08380, EC 1.1.1.-). Catalysed by retinol dehydrogenase 10: RDH10.
9-cis-Retinal => 9-cis-Retinoic acid. 9-cis-Retinal + Oxygen + H2O <=> 9-cis-Retinoic acid + Hydrogen peroxide (R08384, EC 1.2.3.1). Catalysed by aldehyde oxidase: AOX1.
9-cis-Retinal => 9-cis-Retinoic acid. 9-cis-Retinal + NAD+ + H2O <=> 9-cis-Retinoic acid + NADH + H+ (R08385, EC 1.2.1.36). Catalysed by retinal dehydrogenase: ALDH1A1, ALDH1A2, ALDH1A3.
9-cis-Retinol <=> 9-cis-Retinal. 9-cis-Retinol + NADP+ <=> 9-cis-Retinal + NADPH + H+ (R08383, EC 1.1.1.-). Catalysed by retinol dehydrogenase 12: 130574279.
Retinol <=> Retinal. Retinol + NAD+ <=> Retinal + NADH + H+ (R02124, EC 1.1.1.1, 1.1.1.105). Catalysed by S-(hydroxymethyl)glutathione dehydrogenase / alcohol dehydrogenase: 130573834; alcohol dehydrogenase 1/7: 130585695, 130587997, 130573835; all-trans-retinol dehydrogenase (NAD+): 130573842, 130573844, 130579987.
Retinyl ester => Retinol. Retinyl palmitate + H2O <=> Retinol + Hexadecanoic acid (R02368, EC 3.1.1.-). Catalysed by patatin-like phospholipase domain-containing protein 4: PNPLA4 (130588872).
Retinol => all-trans-13,14-Dihydroretinol. all-trans-13,14-Dihydroretinol + Acceptor <=> Retinol + Reduced acceptor (R07163, EC 1.3.99.23). Catalysed by all-trans-retinol 13,14-reductase: RETSAT (130586306), 130587888.
Retinol <=> Retinal. Retinol + NADP+ <=> Retinal + NADPH + H+ (R08379, EC 1.1.1.300, 1.1.1.-). Catalysed by short-chain dehydrogenase/reductase 3: DHRS3 (130583467); retinol dehydrogenase 8: RDH8 (130585976), 130578142; retinol dehydrogenase 10: RDH10; retinol dehydrogenase 12: 130574279.
Retinol => Retinyl ester. Phosphatidylcholine + Retinol <=> 2-Acyl-sn-glycero-3-phosphocholine + Retinyl ester (R08387, EC 2.3.1.135). Catalysed by phosphatidylcholine-retinol O-acyltransferase: LRAT.
Retinyl ester => 11-cis-Retinol. Retinyl ester + H2O <=> 11-cis-Retinol + Fatty acid (R08388, EC 3.1.1.64). Catalysed by retinoid isomerohydrolase / lutein isomerase: RPE65 (130585487).
Retinol => all-trans-3,4-Didehydroretinol. Retinol + 2 Reduced adrenal ferredoxin + 2 H+ + Oxygen <=> all-trans-3,4-Didehydroretinol + 2 Oxidized adrenal ferredoxin + 2 H2O (R11952, EC 1.14.19.53). Catalysed by all-trans-retinol 3,4-desaturase: 130572820.
